Pathway: ABC transporters - Moritella viscosa
KEGG pathway mvs02010
Organism: Moritella viscosa (Prokaryotes > Bacteria > other Gammaproteobacteria > Moritella)
Projected from a reference pathway through KEGG orthologs, so not all of it need apply to this organism.
Class: Environmental Information Processing > Membrane transport

## Interactions and regulation (reference wiring, genes placed by orthology)
- Orthophosphate is linked to the complex of pstB + pstA + pstC + pstS (relation type not given).
- Tungstate is linked to the complex of MVIS_0727 [tupC] + tupB + tupA (relation type not given).
- Orthophosphoric monoester is linked to the complex of MVIS_0299 [phnC] + MVIS_0300 [phnE]/MVIS_0301 [phnE] + MVIS_0298 [phnD] (relation type not given).
- 4-Amino-5-hydroxymethyl-2-methylpyrimidine/N-Formyl-4-amino-5-aminomethyl-2-methylpyrimidine is linked to the complex of MVIS_1663 [thiZ] + MVIS_1662 [thiX] + MVIS_1661 [thiY] (relation type not given).
- L-Arginine is linked to the complex of artP + artQ + artM + artI (relation type not given).
- Spermidine/Putrescine is linked to the complex of potA + potB + potC + potD (relation type not given).
- Thiamine is linked to the complex of thiQ + thiP + tbpA (relation type not given).
- Fe3+ is linked to the complex of fbpC/MVIS_0352 [afuC] + fbpB/MVIS_0351 [afuB] + fbpA/MVIS_0353 [afuA] (relation type not given).
- Molybdate is linked to the complex of modC + modB + modA (relation type not given).
- L-Amino acid is linked to the complex of MVIS_3291 [aapP] + MVIS_3292 [aapM] + MVIS_3293 [aapQ] + MVIS_3294 [aapJ] (relation type not given).
- Lipoprotein is linked to the complex of lolD + lolE/lolC (relation type not given).
- L-Arginine/L-Ornithine is linked to the complex of aotP + aotQ + aotM + aotJ (relation type not given).
- S-Methyl-L-cysteine is linked to the complex of MVIS_4430 [yxeO] + MVIS_4429 [yxeN] + MVIS_4428 [yxeM] (relation type not given).
- Lipopolysaccharide is linked to the complex of MVIS_4218 [lptB] + MVIS_4026 [lptG] + MVIS_4027 [lptF] (relation type not given).
- Heme is linked to the complex of ccmA + ccmB + ccmC (relation type not given).
- Maltose/Maltodextrin is linked to the complex of malK + malG + malF + malE (relation type not given).
- Betaine/Choline/L-Proline is linked to the complex of MVIS_3000 [proV] + MVIS_3001 [proW] + MVIS_1715 [proX]/MVIS_3002 [proX]/MVIS_3620 [proX] (relation type not given).
- Galactose oligosaccharide/Cyclomaltodextrin/Maltodextrin is linked to malK (relation type not given).
- Mannitol/D-Sorbitol is linked to malK (relation type not given).
- D-Methionine is linked to the complex of metN + metI + metQ (relation type not given).
- Oligopeptide is linked to the complex of oppF/MVIS_2193 [oppF] + oppD/MVIS_2193 [oppF] + oppC + oppB + oppA (relation type not given).
- alpha,alpha-Trehalose/Maltose is linked to malK (relation type not given).
- Phospholipid is linked to the complex of MVIS_1004 [mlaF] + MVIS_1005 [mlaE] + MVIS_1002 [mlaC] + MVIS_1003 [mlaD] (relation type not given).
- Vitamin B12 is linked to the complex of btuD + btuC + MVIS_3512 [btuF] (relation type not given).
- Fe(III)hydroxamate is linked to the complex of fhuD/MVIS_2498 [fhuD] + fhuB/hatB + fhuC/hatC (relation type not given).
- D-Glucose/D-Mannose is linked to MVIS_4410 [gtsA] (relation type not given).
- Zinc cation is linked to the complex of MVIS_0539 [znuC] + MVIS_0540 [znuB] + MVIS_0538 [znuA] (relation type not given).
- Fe2+/Manganese is linked to the complex of MVIS_1474 [sitB] + MVIS_1476 [sitD] + MVIS_1475 [sitC] + MVIS_1473 [sitA] (relation type not given).
- AI-2/D-Ribose/D-Xylose is linked to the complex of rbsA + rbsC + rbsB (relation type not given).

## Genes
- tupA (MVIS_0729): extracellular tungstate binding protein precursor [K05772]
- tupB (MVIS_0728): permease component of tungstate ABC transporter [K05773]
- MVIS_0727: ABC transporter, ATP-binding protein [K06857; EC 7.3.2.6]
- MVIS_1661: putative thiamine biosynthesis protein [K15598]
- MVIS_1662: ABC transporter, permease protein [K15599]
- MVIS_1663: ABC transporter, ATP binding protein [K15600]
- modA (MVIS_2946): molybdate ABC transporter, periplasmic molybdenum-binding component [K02020]
- modB (MVIS_2947): molybdate ABC transporter, permease component [K02018]
- modC (MVIS_2948): molybdate ABC transporter, ATP-binding component [K02017; EC 7.3.2.5]
- MVIS_0353: ABC transporter, extracellular solute-binding protein [K02012]
- fbpA (MVIS_4070): iron(III) ABC transporter, periplasmic iron-compound-binding protein [K02012]
- MVIS_0351: ABC transporter, permease [K02011]
- fbpB (MVIS_4069): iron(III) ABC transporter, permease protein [K02011]
- MVIS_0352: ABC transporter, ATP-binding protein [K02010; EC 7.2.2.7]
- fbpC (MVIS_4068): iron(III) ABC transporter, ATP-binding protein [K02010; EC 7.2.2.7]
- tbpA (MVIS_0545): ABC-type thiamine transport system, periplasmic component [K02064]
- thiP (MVIS_0544): ABC-type thiamine transport system, permease component [K02063]
- thiQ (MVIS_0543): ABC-type thiamine transport system, ATPase component [K02062; EC 7.6.2.15]
- potD (MVIS_2259): spermidine/putrescine ABC transporter, periplasmic spermidine/putrescine-binding protein [K11069]
- potC (MVIS_2258): spermidine/putrescine ABC transporter, permease [K11070]
- potB (MVIS_2257): spermidine/putrescine ABC transporter, permease [K11071]
- potA (MVIS_2256): spermidine/putrescine ABC transporter, ATP-binding protein [K11072; EC 7.6.2.11]
- MVIS_1715: ABC-type glycine betaine transporter, substrate binding domain [K02002]
- MVIS_3002: putative ABC transporter, substrate binding protein [K02002]
- MVIS_3620: ABC-type glycine betaine transport system,substrate binding domain [K02002]
- MVIS_3001: putative ABC transporter, permease protein [K02001]
- MVIS_3000: ABC transporter, ATP-binding protein [K02000; EC 7.6.2.9]
- malE (MVIS_3194): maltose ABC transporter, periplasmic maltose-binding protein [K10108]
- malF (MVIS_3193): maltose ABC transporter, permease protein [K10109]
- malG (MVIS_3192): maltose ABC transporter, permease protein [K10110]
- malK (MVIS_3195): maltose ABC transporter, ATP-binding protein [K10111; EC 7.5.2.-]
- MVIS_1002: toluene tolerance protein [K07323]
- MVIS_1003: mce related protein [K02067]
- MVIS_1005: membrane protein [K02066]
- MVIS_1004: ABC transporter, ATP-binding protein [K02065]
- MVIS_4410: ABC-type sugar transport system, periplasmic component [K17315]
- rbsB (MVIS_3710): D-ribose-binding periplasmic protein precursor RbsB [K10439]
- rbsC (MVIS_3711): ribose transport system permease protein RbsC [K10440]
- rbsA (MVIS_3712): ribose transport ATP-binding protein RbsA [K10441; EC 7.5.2.7]
- rbsD (MVIS_3713): D-ribose pyranase [K06726; EC 5.4.99.62]
- pstS (MVIS_3662): Phosphate ABC transporter, periplasmic phosphate-binding protein, PstS [K02040]
- pstC (MVIS_3659): phosphate ABC transporter, permease PstC [K02037]
- pstA (MVIS_3658): phosphate ABC transporter, permease PstA [K02038]
- pstB (MVIS_3657): phosphate ABC transporter, ATP-binding component PstB [K02036; EC 7.3.2.1]
- MVIS_0298: putative phosphonate ABC transporter, phosphonate-binding protein [K02044]
- MVIS_0300: putative phosphonate ABC transporter, permease protein [K02042]
- MVIS_0301: putative phosphonate ABC transporter, permease protein [K02042]
- MVIS_0299: putative phosphonate ABC transporter, ATP-binding protein [K02041; EC 7.3.2.2]
- artI (MVIS_4065): arginine ABC transporter, periplasmic substrate-binding protein [K09997]
- artM (MVIS_4063): arginine ABC transporter, permease protein [K09998]
- artQ (MVIS_4064): arginine ABC transporter, permease protein [K09999]
- artP (MVIS_4066): arginine ABC transporter, ATP-binding protein [K10000; EC 7.4.2.1]
- MVIS_3294: amino acid ABC transporter, extracellular solute-binding protein [K09969]
- MVIS_3293: amino acid ABC transporter, inner membrane component [K09970]
- MVIS_3292: amino acid ABC transporter, inner membrane component [K09971]
- MVIS_3291: amino acid ABC transporter, ATP-binding protein [K09972; EC 7.4.2.1]
- MVIS_4428: amino acid ABC transporter, substrate-binding protein [K16961]
- MVIS_4429: amino acid ABC transporter, permease protein [K16962]
- MVIS_4430: amino acid ABC transporter, ATP-binding protein [K16963]
- aotJ (MVIS_1287): arginine/ornithine periplasmic binding protein-dependent transporter [K10022]
- aotM (MVIS_1289): arginine/ornithine periplasmic binding protein-dependent transporter, inner membrane component [K10023]
- aotQ (MVIS_1288): arginine/ornithine periplasmic binding protein-dependent transporter, inner membrane component [K10024]
- aotP (MVIS_1286): arginine/ornithine periplasmic binding protein-dependent transporter, ATP-binding component [K10025; EC 7.4.2.1]
- metQ (MVIS_0621): D-methionine-binding lipoprotein MetQ precursor [K02073]
- metI (MVIS_0622): D-methionine transport system permease protein MetI [K02072]
- metN (MVIS_0623): D-methionine transport ATP-binding protein MetN [K02071]
- oppA (MVIS_3726): oligopeptide transport system, permease protein B [K15580]
- oppB (MVIS_3725): oligopeptide transport system permease protein B [K15581]
- oppC (MVIS_3724): oligopeptide transport system permease protein C [K15582]
- MVIS_2193: ABC transporter, ATP-binding protein [K10823, K15583]
- oppD (MVIS_3723): oligopeptide transport system permease protein D [K15583]
- oppF (MVIS_3722): oligopeptide transport ATP-binding protein F [K10823]
- sapA (MVIS_3415): peptide transport system extracellular solute-binding protein sapA [K19226]
- sapB (MVIS_3416): peptide transport system permease protein sapB [K19227]
- MVIS_3417: peptide transport system permease protein sapC [K19228]
- sapD (MVIS_3418): peptide transport system ATP-binding protein sapD [K19229]
- sapF (MVIS_3419): peptide transport system ATP-binding protein sapF [K19230]
- MVIS_2997: ABC transporter, extracellular solute-binding protein [K13893]
- MVIS_3517: transporter, extracellular solute-binding protein [K13893]
- MVIS_2996: ABC transporter, permease protein [K13894]
- MVIS_3516: transporter, inner membrane component [K13894]
- MVIS_2995: ABC transporter, permease protein [K13895]
- MVIS_3515: transporter, inner membrane component [K13895]
- MVIS_2994: ABC transporter, ATP-binding protein [K13896]
- MVIS_3514: ABC transporter, ATP-binding protein [K13896]
- fhuD (MVIS_0627): ferrichrome transporter, periplasmic ferrichrome-binding protein [K23227]
- MVIS_2498: iron(III) ABC transporter, periplasmic iron-compound-binding protein [K23227]
- fhuB (MVIS_0628): ferrichrome transporter, permease protein [K23228]
- hatB (MVIS_2497): iron(III) ABC transporter, membrane permease [K23228]
- fhuC (MVIS_0626): ferrichrome transporter, ATP-binding protein [K10829; EC 7.2.2.16]
- hatC (MVIS_2499): iron(III) ABC transporter, ATP-binding protein [K10829; EC 7.2.2.16]
- MVIS_3512: ABC transporter, Periplasmic binding protein [K06858]
- btuC (MVIS_3062): vitamin B12 import system permease protein BtuC [K06073]
- btuD (MVIS_3061): vitamin B12 import system, ATP-binding protein BtuD [K06074; EC 7.6.2.8]
- MVIS_0538: ABC transporter, periplasmic solute binding protein [K09815]
- MVIS_0540: ABC transporter protein, membrane component [K09816]
- MVIS_0539: ABC transporter, ATP binding protein [K09817; EC 7.2.2.20]
- MVIS_1473: putative iron transport system, periplasmic solute binding protein [K11604]
- MVIS_1475: putative iron transport system, permease component [K11605]
- MVIS_1476: putative iron transport system, permease component [K11606]
- MVIS_1474: putative iron transport system, ATPase component [K11607]
- lolE (MVIS_2328): lipoprotein-releasing system transmembrane protein [K09808]
- lolC (MVIS_2330): lipoprotein releasing system, transmembrane protein [K09808]
- lolD (MVIS_2329): lipoprotein-releasing system ATP-binding protein [K09810; EC 7.6.2.-]
- ccmD (MVIS_3315): heme exporter protein D (cytochrome c-type biogenesis protein CcmD) [K02196]
- ccmC (MVIS_3316): heme exporter protein C (cytochrome c-type biogenesis protein CcmC) [K02195]
- ccmB (MVIS_3317): heme exporter protein B (cytochrome c-type biogenesis protein CcmB) [K02194]
- ccmA (MVIS_3318): heme exporter protein A (cytochrome c biogenesis ATP-binding export protein CcmA) [K02193; EC 7.6.2.5]
- MVIS_4027: putative permease, YjgP/YjgQ family [K07091]
- MVIS_4026: putative permease, YjgP/YjgQ family [K11720]
- MVIS_4218: ABC transport protein, ATP-binding component [K06861; EC 7.5.2.5]
- ftsX (MVIS_4149): cell division protein FtsX [K09811]
- ftsE (MVIS_4150): cell division ATP-binding protein FtsE [K09812]
- msbA (MVIS_1933): lipid A export ATP-binding/permease protein MsbA [K11085; EC 7.5.2.6]
- MVIS_1798: ABC transporter ATP-binding protein [K18893]
- MVIS_3161: toxin ABC transporter, ATP-binding protein [K12541]
- MVIS_3631: ABC transporter, ATP-binding protein [K12536]
- cydC (MVIS_2309): ABC transporter, ATP-binding permease CydC [K16012]
- cydD (MVIS_2308): ABC transporter, ATP-binding permease CydD [K16013]
- MVIS_0629: ABC transporter, ATP-binding protein [K06159]
- MVIS_2998: ABC transporter, permease protein [K06159]
